Organism: Homo sapiens

Components:
CRYZ (Zeta-crystallin, UniProt Q08257)
PCK2 (Phosphoenolpyruvate carboxykinase [GTP], mitochondrial, UniProt Q16822)
IARS2 (Isoleucine--tRNA ligase, mitochondrial, UniProt Q9NSE4)

hu.MAP: huMAP3_07052.1
Evidence: machine learning method evidence used in automatic assertion (ECO:0008004)

Complex: Predicted complex CRYZ-IARS2-PCK2
Complex Portal accession: CPX-16428